Gut microbiome atlas model msp_0523: genome-scale metabolic model of unclassified Alistipes (metagenomic species pangenome msp_0523)
An automatically built model of a metagenomic species pangenome from the Human Gut Microbiome Atlas. It has no gene rules.

The model has 1459 reactions, 1462 metabolites and 0 genes. Metabolites by compartment: cytosol 1324, boundary 137, extracellularC 1.
The model file names no subsystems; reactions are grouped by the subsystem or pathway that their identifiers have in BiGG, VMH, KEGG or MetaCyc, so a group may be only a fragment of its pathway.

Subsystems (reactions, genes):
- Reactions with no subsystem: 436, 0
- Transport: 148, 0
- Exchange and demand reactions: 129, 0
- Purine metabolism: 63, 0
- Fatty acid biosynthesis: 48, 0
- Pyrimidine metabolism: 45, 0
- Cysteine and methionine metabolism: 18, 0
- Aminoacyl-tRNA biosynthesis: 18, 0
- Glycine, serine and threonine metabolism: 17, 0
- Starch and sucrose metabolism: 16, 0
- One carbon pool by folate: 16, 0
- Terpenoid backbone biosynthesis: 16, 0
- Glycolysis / Gluconeogenesis: 15, 0
- Amino sugar and nucleotide sugar metabolism: 15, 0
- Porphyrin and chlorophyll metabolism: 15, 0
- Alanine, aspartate and glutamate metabolism: 15, 0
- Arginine and proline metabolism: 15, 0
- Ubiquinone and other terpenoid-quinone biosynthesis: 15, 0
- Lysine biosynthesis: 14, 0
- Nicotinate and nicotinamide metabolism: 13, 0
- Folate biosynthesis: 13, 0
- Lipopolysaccharide biosynthesis: 13, 0
- Pantothenate and CoA biosynthesis: 12, 0
- Pyruvate metabolism: 12, 0
- Glycerophospholipid metabolism: 11, 0
- Pentose phosphate pathway: 11, 0
- Drug metabolism - other enzymes: 11, 0
- Riboflavin metabolism: 10, 0
- Glycerolipid metabolism: 10, 0
- Phenylalanine, tyrosine and tryptophan biosynthesis: 10, 0
- Vitamin B6 metabolism: 9, 0
- Fatty Acid Degradation: 9, 0
- Thiamine metabolism: 8, 0
- Valine, leucine and isoleucine degradation: 8, 0
- Fructose and mannose metabolism: 8, 0
- Histidine metabolism: 8, 0
- Butanoate metabolism: 8, 0
- Primary bile acid biosynthesis: 8, 0
- Peptidoglycan biosynthesis: 8, 0
- Glyoxylate and dicarboxylate metabolism: 7, 0
- Pentose and glucuronate interconversions: 7, 0
- Tryptophan metabolism: 7, 0
- Galactose metabolism: 6, 0
- Streptomycin biosynthesis: 6, 0
- Propanoate metabolism: 6, 0
- Steroid hormone biosynthesis: 6, 0
- Nitrogen metabolism: 5, 0
- Citrate cycle (TCA cycle): 5, 0
- beta-Alanine metabolism: 5, 0
- Inositol phosphate metabolism: 5, 0
- Cyanoamino acid metabolism: 5, 0
- D-Glutamine and D-glutamate metabolism: 4, 0
- Taurine and hypotaurine metabolism: 4, 0
- Lysine degradation: 4, 0
- Glutathione metabolism: 4, 0
- Sulfur metabolism: 4, 0
- Methane metabolism: 4, 0
- Phenylalanine metabolism: 4, 0
- Phenylpropanoid biosynthesis: 4, 0
- Selenocompound metabolism: 4, 0
- Chloroalkane and chloroalkene degradation: 4, 0
- Biotin metabolism: 3, 0
- Aminobenzoate degradation: 3, 0
- Ascorbate and aldarate metabolism: 3, 0
- Ether lipid metabolism: 3, 0
- alpha-Linolenic acid metabolism: 3, 0
- Nitrotoluene degradation: 3, 0
- D-Alanine metabolism: 2, 0
- Carbon fixation in photosynthetic organisms: 2, 0
- Tyrosine metabolism: 2, 0
- L-idonate degradation: 2, 0
- Sphingolipid metabolism: 2, 0
- Valine, leucine and isoleucine biosynthesis: 2, 0
- Butirosin and neomycin biosynthesis: 2, 0
- glycine betaine biosynthesis IV (from glycine): 2, 0
- Lipoic acid metabolism: 2, 0
- superpathway of fatty acid biosynthesis II (plant): 2, 0
- (aminomethyl)phosphonate degradation: 1, 0
- pyruvate fermentation to acetate and lactate I: 1, 0
- superoxide radicals degradation: 1, 0
- glucose and glucose-1-phosphate degradation: 1, 0
- superpathway of chorismate metabolism: 1, 0
- Synthesis and degradation of ketone bodies: 1, 0
- superpathway of (Kdo)2-lipid A biosynthesis: 1, 0
- succinoglycan biosynthesis: 1, 0
- sedoheptulose bisphosphate bypass: 1, 0
- L-lysine biosynthesis I: 1, 0
- glycocholate metabolism (bacteria): 1, 0
- Benzoate degradation: 1, 0
- D-Arginine and D-ornithine metabolism: 1, 0
- lactose degradation II: 1, 0
- Chlorocyclohexane and chlorobenzene degradation: 1, 0
- Limonene and pinene degradation: 1, 0
- Biosynthesis of ansamycins: 1, 0
- Caprolactam degradation: 1, 0
- colanic acid building blocks biosynthesis: 1, 0
- superpathway of L-arginine and L-ornithine degradation: 1, 0
- long-chain fatty acid activation: 1, 0
- N-Glycan biosynthesis: 1, 0
- Glycosphingolipid biosynthesis - ganglio series: 1, 0
- UREA CYCLE: 1, 0
- vancomycin resistance I: 1, 0
- Biosynthesis of unsaturated fatty acids: 1, 0
- Styrene degradation: 1, 0
- superpathway of cytosolic glycolysis (plants), pyruvate dehydrogenase and TCA cycle: 1, 0
- palmitate biosynthesis I (animals and fungi): 1, 0
- spermine and spermidine degradation I: 1, 0
- superpathway of phospholipid biosynthesis I (bacteria): 1, 0
- Flavone and flavonol biosynthesis: 1, 0
- Drug metabolism - cytochrome P450: 1, 0
- sulfide oxidation III (persulfide dioxygenase): 1, 0
- ketogluconate metabolism: 1, 0
- ATP biosynthesis: 1, 0
- L-leucine degradation I: 1, 0

Biomass reaction Biomass_Bacteria: 54.613 H2O + 59.98 ATP + 0.001787 NAD + 4.5e-05 NADH + 0.000335 NADPH + 0.000112 NADP + 0.000168 CoA + 0.01128 NH3 + 0.000223 FAD + 0.000223 Pyridoxal phosphate + 0.000223 S-Adenosyl-L-methionine + 0.000279 Acetyl-CoA + 0.2557 L-Glutamate + 0.000223 Heme + 0.003008 Mn2+ + 0.5953 Glycine + 0.003008 Zn2+ + 0.4991 L-Alanine + 0.2091 GTP + 0.3334 L-Lysine + 0.2342 L-Aspartate + 0.000223 GSH + 0.00376 Sulfate + 0.2874 L-Arginine + 0.1298 CTP + 0.2557 L-Glutamine + 0.2097 L-Serine + 0.000223 TPP + 0.003008 Cu2+ + 0.1493 L-Methionine + 0.1401 UTP + 0.004512 Ca2+ + 0.05523 L-Tryptophan + 0.18 L-Phenylalanine + 0.134 L-Tyrosine + 3.1e-05 Malonyl-CoA + 9.8e-05 Succinyl-CoA + 0.08899 L-Cysteine + 0.000223 Tetrahydrofolate + 0.004512 Cl- + 0.4378 L-Leucine + 0.02481 dATP + 0.03327 Putrescine + 0.0921 L-Histidine + 0.000223 5-10-Methylenetetrahydrofolate + 0.2148 L-Proline + 0.2342 L-Asparagine + 0.003008 Co2+ + 0.4119 L-Valine + 0.2465 L-Threonine + 0.000223 10-Formyltetrahydrofolate + 0.000223 Chorismate + 0.000223 Riboflavin + 0.02561 dGTP + 0.007519 Mg + 0.006744 Spermidine + 0.2823 L-Isoleucine + 0.000223 5-Methyltetrahydrofolate + 0.02561 dCTP + 0.02481 TTP + 0.000223 Siroheme + 5.5e-05 Bactoprenyl diphosphate + 0.006767 Fe2+ + 0.006767 fe3 + 0.001345 two linked disacharide tripeptide murein units (uncrosslinked, middle of chain) + 0.000605 two disacharide linked murein units, tripeptide crosslinked tetrapeptide (A2pm->D-ala) (middle of chain) + 0.005381 two linked disacharide tetrapeptide murein units (uncrosslinked, middle of chain) + 0.005448 two disacharide linked murein units, tetrapeptide corsslinked tetrapeptide (A2pm->D-ala) (middle of chain) + 0.000673 three disacharide linked murein units (tetrapeptide crosslinked tetrapeptide (A2pm->D-ala) & tetrapeptide corsslinked tetrapeptide (A2pm->D-ala)) (middle of chain) => 59.81 ADP + 58.8062 Phosphate + 0.7498 PPi + 59.81 H+ + Biomass